Thiamine biosynthesis in Nitrosospira multiformis ATCC 25196

Genome GCF_000196355.1 (Betaproteobacteria); 6 of 11 orthologous groups present.

- ThiC, 4-amino-2-methyl-5-hydroxymethylpyrimidine (HMP) synthase ThiC (COG0422; EC 4.1.99.17): NMUL_RS11930 (WP_011381583.1, 635 aa)
  5-amino-1-(5-phospho-beta-D-ribosyl)imidazole + S-adenosyl-L-methionine = 4-amino-2-methyl-5-(phosphooxymethyl)pyrimidine + CO + 5'-deoxyadenosine + formate + L-methionine + 3 H(+)
- ThiD, Hydroxymethylpyrimidine/phosphomethylpyrimidine kinase (COG0351; EC 2.7.1.49;EC 2.7.4.7): NMUL_RS13685 (WP_011381911.1, 279 aa)
  4-amino-5-hydroxymethyl-2-methylpyrimidine + ATP = 4-amino-2-methyl-5-(phosphooxymethyl)pyrimidine + ADP + H(+); 4-amino-2-methyl-5-(phosphooxymethyl)pyrimidine + ATP = 4-amino-2-methyl-5-(diphosphooxymethyl)pyrimidine + ADP
- ThiS, Sulfur carrier protein ThiS (COG2104): NMUL_RS15115 (WP_041352691.1, 80 aa)
- ThiE, Thiamine monophosphate synthase (COG0352; EC 2.5.1.3): NMUL_RS05310 (WP_011380355.1, 325 aa), NMUL_RS13690 (WP_011381912.1, 234 aa)
  (1) 2-[(2R,5Z)-2-carboxy-4-methylthiazol-5(2H)-ylidene]ethyl phosphate + 4-amino-2-methyl-5-(diphosphooxymethyl)pyrimidine + 2 H(+) = thiamine phosphate + CO2 + diphosphate. (2) 2-(2-carboxy-4-methylthiazol-5-yl)ethyl phosphate + 4-amino-2-methyl-5-(diphosphooxymethyl)pyrimidine + 2 H(+) = thiamine phosphate + CO2 + diphosphate. (3) 4-methyl-5-(2-phosphooxyethyl)-thiazole + 4-amino-2-methyl-5-(diphosphooxymethyl)pyrimidine + H(+) = thiamine phosphate + diphosphate
- ThiG, Thiazole synthase ThiGH, ThiG subunit (COG2022; EC 2.8.1.10): NMUL_RS00370 (WP_011379434.1, 264 aa)
  [ThiS sulfur-carrier protein]-C-terminal-Gly-aminoethanethioate + 2-iminoacetate + 1-deoxy-D-xylulose 5-phosphate = [ThiS sulfur-carrier protein]-C-terminal Gly-Gly + 2-[(2R,5Z)-2-carboxy-4-methylthiazol-5(2H)-ylidene]ethyl phosphate + 2 H2O + H(+)
- ThiL, Thiamine monophosphate kinase (COG0611; EC 2.7.4.16): NMUL_RS00065 (WP_011379377.1, 341 aa)
  thiamine phosphate + ATP = thiamine diphosphate + ADP
Not found in this genome: ThiI (COG0301), ThiH (COG1060), ThiM (COG2145), ThiN (COG1564), ThiR (COG1992)
